FMN biosynthesis in Staphylococcus aureus subsp. aureus USA300

Class: Cofactor biosynthesis. Proteins placed by automatic annotation (unreviewed entries).

Sub-pathway: FMN from riboflavin (ATP route)
Step 1 of 1: riboflavin kinase (EC 2.7.1.26); FAD synthase (EC 2.7.7.2). Genes: ribF (SAUSA300_1165, A0A0H2XHC3)
  riboflavin + ATP = FMN + ADP + H(+) [RHEA:14357]
  FMN + ATP + H(+) = FAD + diphosphate [RHEA:17237]
